Organism: Triticum aestivum
Source: MapMan bin assignment (PLAZA 5.0)

Genes assigned to this bin (3):
- LOC123068221 (uncharacterized LOC123068221)
- LOC123145899 (uncharacterized LOC123145899)
- LOC123183100 (uncharacterized LOC123183100)

MapMan bin: RNA processing > RNA surveillance > exosome complex > associated co-factor activities > regulatory cofactor (RIPR)
Identifier: 16.4.1.2.8
Parent bin: RNA processing > RNA surveillance > exosome complex > associated co-factor activities
